Pathway: Valine, leucine and isoleucine biosynthesis - Candidatus Babela massiliensis
KEGG pathway dpb00290
Organism: Candidatus Babela massiliensis (Prokaryotes > Bacteria > Bacteria incertae sedis > Babela)
Derived from the reference map by orthology, which does not show that the pathway is active here.
Only part of this genome's gene assignments is listed here.
Class: Metabolism > Amino acid metabolism

## Reactions
  3-Methyl-2-oxobutanoic acid => L-Valine. L-Valine + 2-Oxoglutarate <=> 3-Methyl-2-oxobutanoic acid + L-Glutamate (R01214, EC 2.6.1.42). Catalysed by branched-chain amino acid aminotransferase: ilvE (BABL1_gene_595).
  (S)-3-Methyl-2-oxopentanoic acid => L-Isoleucine. L-Isoleucine + 2-Oxoglutarate <=> (S)-3-Methyl-2-oxopentanoic acid + L-Glutamate (R02199, EC 2.6.1.42). Catalysed by branched-chain amino acid aminotransferase: ilvE.
  L-Leucine <=> 4-Methyl-2-oxopentanoate. L-Leucine + 2-Oxoglutarate <=> 4-Methyl-2-oxopentanoate + L-Glutamate (R01090, EC 2.6.1.42). Catalysed by branched-chain amino acid aminotransferase: ilvE.
